heme a biosynthesis

Organism: Cannabis sativa Purple Kush
Source: Csativa_pkCyc enzyme list, placed on PMN pathways by enzyme name (computationally predicted pathway/genome database)

Reaction steps:
1. protoheme + (2E,6E)-farnesyl diphosphate + H2O => ferroheme o + diphosphate (EC 2.5.1.141; HEMEOSYN-RXN)
   enzyme: heme o biosynthesis, encoded by PK14407.1
2. ferroheme o + H2O + an oxidized electron carrier => ferroheme i + a reduced two electron carrier (RXN-18428)
   enzyme: heme a synthase, encoded by PK02795.1
3. ferroheme i + H2O + an oxidized electron carrier => hydroxyferroheme i + a reduced two electron carrier (RXN-18430)
   enzyme: heme a synthase, encoded by PK02795.1
4. hydroxyferroheme i => ferroheme a + H2O (RXN-18431; spontaneous)

Genes (2): PK14407.1, PK02795.1

Identifier: PWY-7856
Pathway class: Heme Biosynthesis
Linked pathways: protoheme -> heme b biosynthesis II (oxygen-independent) -> heme b biosynthesis I (aerobic)
Evidence in the reference record: experimental
